AGORA2 Staphylococcus pettenkoferi VCU012: Arginine and proline metabolism
Organism: Staphylococcus pettenkoferi VCU012
21 reactions and 28 genes.

reaction | equation | compartment | EC | gene rule | PMID
1P4H2CBXLAH: 1-Pyrroline-4-hydroxy-2-carboxylate aminohydrolase (decyclizing) | 1-Pyrroline-4-hydroxy-2-carboxylate + H2O + H+ <-> 2,5-Dioxopentanoate + Ammonium | cytosol | 3.5.4.22 | g.28242.CDS.732 | -
ACOCT: N-acetylornithine carbamoyltransferase | N(2)-acetyl-L-ornithine + Carbamoyl phosphate -> N-Acetyl-L-citrulline + phosphate | cytosol | 2.1.3.9 | 904314.5.peg.1364 | -
ALPHNH: allophanate hydrolase | Allophanate + H2O + 3 H+ -> 2 CO2 + 2 Ammonium | cytosol | 3.5.1.54 | (g.28242.CDS.133 or g.28242.CDS.367) and (g.28242.CDS.445 or g.28242.CDS.690) | -
ARGDC: arginine decarboxylase | L-arginine + H+ -> agmatinium(2+) + CO2 | cytosol | 4.1.1.19 | g.28242.CDS.2032 | -
EHGLAT: L-Erythro-4-Hydroxyglutamate:2-Oxoglutarate Aminotransferase | 2-Oxoglutarate + erythro-4-hydroxy-L-glutamate(1-) -> 4-hydroxy-2-oxoglutarate(2-) + L-glutamate | cytosol | 2.6.1.1 | g.28242.CDS.672 | -
ORNTAC: ornithine transacetylase | N(2)-acetyl-L-ornithine + L-glutamate <-> N-acetyl-L-glutamate(2-) + Ornithine | cytosol | 2.3.1.35 | 904314.5.1780_17.peg or 904314.5.2201_17.peg or 904314.5.694_17.peg or 904314.5.852_17.peg | -
HYPSUCORNS: putative succinylornthine synthesis (hypothetical reaction) | Ornithine + Succinate -> H2O + N2-Succinyl-L-ornithine | cytosol | - | - | -
ORNCD: ornithine cyclodeaminase | Ornithine -> Ammonium + L-proline | cytosol | 4.3.1.12 | 904314.5.628.peg | -
P5CRyr: L-ProlineNADP+ 5-oxidoreductase | NADP+ + L-proline <-> 1-Pyrroline-5-carboxylate + 2 H+ + NADPH | cytosol | 1.5.1.2 | 904314.5.peg.2279 | -
PRO1x: L-ProlineNAD+ 5-Oxidoreductase | NAD+ + L-proline -> 1-Pyrroline-5-carboxylate + 2 H+ + NADH | cytosol | 1.5.1.2, 1.5.99.8 | g.28242.CDS.1954 | -
PROD2: Proline Dehydrogenase | FAD + L-proline -> 1-Pyrroline-5-carboxylate + FADH2 + H+ | cytosol | 1.5.-.-, 1.5.99.8 | g.28242.CDS.309 | -
GGGABADr: gamma-glutamyl-gamma aminobutyric acid dehydrogenase | gamma-glutamyl-gamma-butyraldehyde + H2O + NADP+ <-> gamma-glutamyl-gamma aminobutyric acid + 2 H+ + NADPH | cytosol | 1.2.1.- | g.28242.CDS.1786 | -
GGGABARr: Gamma-glutamyl-gamma aminobutyric acid dehydrogenase, NAD | gamma-glutamyl-gamma-butyraldehyde + H2O + NAD+ <-> gamma-glutamyl-gamma aminobutyric acid + 2 H+ + NADH | cytosol | 1.2.1.- | g.28242.CDS.1786 | -
MTAN: methylthioadenosine nucleosidase | 5-Methylthioadenosine + H2O -> 5-Methylthio-D-ribose + Adenine | cytosol | 3.2.2.16 | g.28242.CDS.317 and g.28242.CDS.317 | -
NOS1: Nitric Oxide Synthase (Intermediate Forming) | L-arginine + H+ + NADPH + O2 -> H2O + NADP+ + N-(omega)-Hydroxyarginine | cytosol | 1.14.13.39 | g.28242.CDS.2016 | -
NWHARGOX: N-(omega)-Hydroxyarginine,NADPH:oxygen oxidoreductase (nitric-oxide-forming) | NADPH + 2 N-(omega)-Hydroxyarginine + 2 O2 -> 2 L-citrulline + 2 H2O + H+ + NADP+ + 2 Nitric oxide | cytosol | 1.14.13.165 | g.28242.CDS.2016 | -
PROD3: Proline dehydrogenase (trans-4-Hydroxy-L-proline) | trans-4-hydroxy-L-proline + FAD <-> L-1-Pyrroline-3-hydroxy-5-carboxylate + FADH2 + H+ | cytosol | 1.5.99.8 | g.28242.CDS.309 or g.28242.CDS.433 | -
SPMDAT1: Spermidine acetyltransferase | Acetyl-CoA + Spermidine -> N(1)-acetylspermidinium(2+) + CoA + H+ | cytosol | 2.3.1.57 | g.28242.CDS.2012 | -
SPMDAT2: Spermidine acetyltransferase (N8) | Acetyl-CoA + Spermidine -> CoA + H+ + N(8)-acetylspermidinium(2+) | cytosol | 2.3.1.57, 2.6.1.29 | g.28242.CDS.2012 | -
SUCCITRDSs: N-succinyl-L-citrulline desuccinylase (spontaneous) | H2O + N-succinyl-L-citrulline -> L-citrulline + H+ + Succinate | cytosol | - | - | -
UREA: urease | H2O + 2 H+ + Urea -> CO2 + 2 Ammonium | cytosol | 3.5.1.5 | (g.28242.CDS.53 and g.28242.CDS.644 and g.28242.CDS.737) or (g.28242.CDS.98 and g.28242.CDS.430 and g.28242.CDS.934 and g.28242.CDS.183) | -

Genes: g.28242.CDS.732, 904314.5.peg.1364, g.28242.CDS.133, g.28242.CDS.367, g.28242.CDS.445, g.28242.CDS.690, g.28242.CDS.2032, g.28242.CDS.672, g.28242.CDS.1786, g.28242.CDS.317, g.28242.CDS.2016, 904314.5.628.peg, 904314.5.1780_17.peg, 904314.5.2201_17.peg, 904314.5.694_17.peg, 904314.5.852_17.peg, 904314.5.peg.2279, g.28242.CDS.1954, g.28242.CDS.309, g.28242.CDS.433, g.28242.CDS.2012, g.28242.CDS.53, g.28242.CDS.644, g.28242.CDS.737, g.28242.CDS.98, g.28242.CDS.430, g.28242.CDS.934, g.28242.CDS.183